Organism: Brachypodium distachyon
Source: MapMan bin assignment (PLAZA 5.0)

Genes assigned to this bin (1):
- LOC100843418 (protein CASP)

MapMan bin: Vesicle trafficking > post-Golgi trafficking > vesicle tethering > Golgin-mediated tethering > golgin (CASP)
Identifier: 22.3.4.10.2
Parent bin: Vesicle trafficking > post-Golgi trafficking > vesicle tethering > Golgin-mediated tethering
